Vancomycin resistance - Berkelbacteria bacterium GW2011_GWE1_39_12
KEGG pathway bbgw01502
Organism: Berkelbacteria bacterium GW2011_GWE1_39_12 (Prokaryotes > Bacteria > Bacteria incertae sedis > Bacteria candidate phyla)
Derived from the reference map by orthology, which does not show that the pathway is active here.
Class: Human Diseases > Drug resistance: antimicrobial

Vancomycin (VCM) is a glycopeptide antibiotic agent that inhibits the synthesis of peptidolgycan in the production of bacterial cell walls. It is active in most Gram-positive bacteria and acts by binding to the D-Ala-D-Ala C-terminus of pentapeptide, thus blocking the addition of subunits to the peptidoglycan backbone. The resistance to VCM was first described among enterococci in the late 1980s in Europe. Subsequently, vancomycin-resistant enteococci (VRE) have been observed in many countries. The genes encoding resistance are carried on plasmids that can tranfer themselves from cell to cell and on tranponsons that can jump from plamids to the chromosome. Up to now, at least six resistance operon types are characterized, namely VanA, VanB, VanC, VanD, VanE and VanG. The VanA and VanB operons are detected on plasmids or in the chromosome, whereas the rest are found in the chromosome. In addition, Streptomyces, which is non-pathogenic, non-glycopeptide-producing actinomycete, also shows high-level resistance to VCM. In Streptomyces, novel genes (vanK and vanJ) are characterized with no counterparts found in the resistance clusters of pathogenic bacteria. The expression of vancomycin resistance pathway is induced by the VanS-VanR two component system, and D-Ala-D-Lac or D-Ala-D-Ser dipsipeptides are formed in place of D-Ala-D-Ala dipeptide. Thus, VCM cannot bind to pentadepsipeptide[D-Lac] or pentadepsipeptide[D-Ser]. The D-Ala-D-Lac variation shows high levels of resistance to VCM, especially in VanA type, wheras the D-Ala-D-Ser variation shows low levels of resistance. The modified pepidoglycan can interact with cross-linking enzymes (PBPs), thus cell wall is successfully formed.

[Genes]
* UT28_C0001G0702: ddl, D-alanyl-alanine synthetase A, D-alanine-D-alanine ligase [K01921; EC 6.3.2.4]
* UT28_C0001G0120: UDP-N-acetylmuramoyl-tripeptide--D-alanyl-D-alanine ligase [K01929; EC 6.3.2.10]
* mraY (UT28_C0001G0118): phospho-N-acetylmuramoyl-pentapeptide transferase [K01000; EC 2.7.8.13]
* murG (UT28_C0001G0114): UDP diphospho-muramoyl pentapeptide beta-N acetylglucosaminyl transferase, UDP-N-acetylglucosamine--N-acetylmuramyl-(pentapeptide) pyrophosphoryl-undecaprenol N-acetylglucosamine transferase [K02563; EC 2.4.1.227]
